Nitrogen metabolism in Schistosoma mansoni

Class: Energy metabolism. Proteins placed by automatic annotation (unreviewed entries).

Member: glutamate synthase (NADH) (EC 1.4.1.14). Genes: A0A3Q0KL96
  2 L-glutamate + NAD(+) = L-glutamine + 2-oxoglutarate + NADH + H(+) [RHEA:13753]
